One subsystem of EMBL GEMs Desulfosarcina cetonica JCM 12296, a genome-scale metabolic model of Desulfosarcina cetonica JCM 12296: 25 reactions and 15 genes.
The model file names no subsystems; reactions are grouped by the subsystem or pathway that their identifiers have in BiGG, VMH, KEGG or MetaCyc, so a group may be only a fragment of its pathway.

1. Calcium / sodium antiporter (1:1)
   Calcium [cytosol] + Sodium [periplasm] ⇌ Sodium [cytosol] + Calcium [periplasm]
   Genes: WP_054701852.1 or WP_083456721.1

2. Chloride transport out via proton antiport (2:1) (periplasm)
   H+ [cytosol] + 2 Chloride [periplasm] → 2 Chloride [cytosol] + H+ [periplasm]
   Genes: WP_054690009.1

3. Copper transport in via permease (no H+)
   Cu2+ [periplasm] → Cu2+ [cytosol]

4. Cyanide sulfurtransferase (periplasmic), EC 2.8.1.1
   Hydrogen cyanide + Thiosulfate → H+ + Sulfite + Thiocyanate  (periplasm)
   Genes: WP_083455932.1

5. FMNH2-dependent monooxygenase, EC 1.14.14.5
   Reduced FMN + Isethionic acid + O2 → FMN + Glycolaldehyde + H+ + H2O + Sulfite  (cytosol)

6. FMNH2-dependent monooxygenase (ethanesulfonate)
   Ethanesulfonate + Reduced FMN + O2 → Acetaldehyde + FMN + H+ + H2O + Sulfite  (cytosol)

7. FMNH2-dependent monooxygenase (butanesulfonate), EC 1.14.14.5
   Butanesulfonate + Reduced FMN + O2 → Butanal + FMN + H+ + H2O + Sulfite  (cytosol)

8. FMNH2-dependent monooxygenase (sulfoacetate)
   Reduced FMN + O2 + Sulfoacetate → FMN + Glyoxylate + H+ + H2O + Sulfite  (cytosol)

9. Iron (II) transport via ABC system (periplasm)
   ATP [cytosol] + H2O [cytosol] + Fe2+ [periplasm] → ADP [cytosol] + Fe2+ [cytosol] + H+ [cytosol] + Phosphate [cytosol]
   Genes: WP_054689166.1

10. Iron (II) transport in via proton symport (periplasm)
   Fe2+ [periplasm] + H+ [periplasm] → Fe2+ [cytosol] + H+ [cytosol]
   Genes: WP_083456245.1

11. Fe-enterobactin transport via ABC system (periplasm), EC 3.6.3.34
   ATP [cytosol] + H2O [cytosol] + Fe-enterobactin [periplasm] → ADP [cytosol] + Fe-enterobactin [cytosol] + H+ [cytosol] + Phosphate [cytosol]

12. Fe-enterobactin reduction (Fe(III)-unloading)
   FADH2 + 2 Fe-enterobactin → 2 Enterochelin + FAD + 2 Fe2+ + 2 H+  (cytosol)

13. Enterochelin transport (secretion periplasm)
   Enterochelin [periplasm] + H+ [periplasm] → H+ [cytosol] + Enterochelin [extracellular space]
   Genes: WP_054698578.1 or WP_083456002.1

14. Magnesium (Mg+2) ABC transporter (ubtake, periplasm), EC 3.6.3.2
   ATP [cytosol] + H2O [cytosol] + Magnesium [periplasm] → ADP [cytosol] + H+ [cytosol] + Magnesium [cytosol] + Phosphate [cytosol]
   Genes: WP_054701443.1

15. Nitrious oxide transport (diffusion)
   Nitrous oxide [periplasm] ⇌ Nitrous oxide [cytosol]
   Genes: none (spontaneous)

16. Sodium transport out via proton antiport (cytoplasm to periplasm)
   Sodium [cytosol] + H+ [periplasm] → H+ [cytosol] + Sodium [periplasm]
   Genes: WP_054700332.1

17. Ammonia reversible transport (periplasm)
   Ammonium [periplasm] ⇌ Ammonium [cytosol]
   Genes: WP_054689178.1 (can also be spontaneous)

18. NO transport (diffusion)
   Nitric oxide [periplasm] ⇌ Nitric oxide [cytosol]
   Genes: none (spontaneous)

19. Salmochelin S4 Fe III transport via ABC system periplasm
   ATP [cytosol] + H2O [cytosol] + Salmochelin-S4-Fe-III [periplasm] → ADP [cytosol] + H+ [cytosol] + Phosphate [cytosol] + Salmochelin-S4-Fe-III [cytosol]

20. Salmochelin S4 Fe III reduction Fe III unloading
   FADH2 + 2 Salmochelin-S4-Fe-III → FAD + 2 Fe2+ + 2 H+ + 2 Salmochelin-S4  (cytosol)

21. Salmochelin S4 transport secretion periplasm
   H+ [periplasm] + Salmochelin-S4 [periplasm] → H+ [cytosol] + Salmochelin-S4 [extracellular space]

22. Sulfate transport in via proton symport (periplasm to cytoplasm)
   H+ [periplasm] + Sulfate [periplasm] → H+ [cytosol] + Sulfate [cytosol]

23. Zinc transport in via permease (no H+)
   Zinc [periplasm] → Zinc [cytosol]

24. Potassium transport in via proton symport (periplasm)
   H+ [periplasm] + Potassium [periplasm] → H+ [cytosol] + Potassium [cytosol]
   Genes: WP_054691435.1 or WP_054692637.1

25. Potassium transport out via proton antiport (periplasm)
   Potassium [cytosol] + H+ [periplasm] → H+ [cytosol] + Potassium [periplasm]
   Genes: WP_054696434.1 or WP_054700332.1 or WP_083456764.1

Genes: WP_054701852.1, WP_083456721.1, WP_054690009.1, WP_083455932.1, WP_054689166.1, WP_083456245.1, WP_054698578.1, WP_083456002.1, WP_054691435.1, WP_054692637.1, WP_054696434.1, WP_054700332.1, WP_083456764.1, WP_054701443.1, WP_054689178.1

Subsystem: Inorganic Ion Transport and Metabolism